Organism: Bifidobacterium apousia. Proteins placed by automatic annotation (unreviewed entries).

Other members. Genes: efp (FPK30_06020, A0A556R1Y2)

Pathway: polypeptide chain elongation (protein biosynthesis) in Bifidobacterium apousia.
